Methane metabolism - Citrobacter arsenatis
KEGG pathway cars00680
Organism: Citrobacter arsenatis (Prokaryotes > Bacteria > Enterobacteria > Citrobacter)
Genes are placed on KEGG's reference pathway by orthology. The organism may not use every step.
Class: Metabolism > Energy metabolism

Methane is metabolized principally by methanotrophs and methanogens in the global carbon cycle. Methanotrophs consume methane as the only source of carbon, while methanogens produce methane as a metabolic byproduct. Methylotrophs, which are microorganisms that can obtain energy for growth by oxidizing one-carbon compounds, such as methanol and methane, are situated between methanotrophs and methanogens. Methanogens can obtain energy for growth by converting a limited number of substrates to methane under anaerobic conditions. Three types of methanogenic pathways are known: CO2 to methane, methanol to methane, and acetate to methane. Methanogens use 2-mercaptoethanesulfonate (CoM; coenzyme M) as the terminal methyl carrier in methanogenesis and have four enzymes for CoM biosynthesis. Coenzyme B-Coenzyme M heterodisulfide reductase (Hdr), requiring for the final reaction steps of methanogenic pathway, is divided into two types: cytoplasmic HdrABC in most methanogens and membrane-bound HdrED in Methanosarcina species. In methanotrophs and methyltrophs methane is oxidized to form formaldehyde, which is at the diverging point for further oxidation to CO2 for energy source and assimilation for biosynthesis. There are three pathways that convert formaldehyde to C2 or C3 compounds: serine pathway, ribulose monophosphate pathway, and xylulose monophosphate pathway. The first two pathways are found in prokaryotes and the third is found in yeast. As a special case of methylotrophs, various amines can be used as carbon sources in trimethylamine metabolism.

Serine biosynthesis, glycerate-3P => serine (module M00020, complete in this genome):
(1) 3-Phospho-D-glycerate => 3-Phosphonooxypyruvate. 3-Phospho-D-glycerate + NAD+ <=> 3-Phosphonooxypyruvate + NADH + H+ (R01513, EC 1.1.1.95). Catalysed by D-3-phosphoglycerate dehydrogenase / 2-oxoglutarate reductase: E1B03_06040, serA (E1B03_21835), E1B03_13125.
(2) 3-Phosphonooxypyruvate => O-Phospho-L-serine. O-Phospho-L-serine + 2-Oxoglutarate <=> 3-Phosphonooxypyruvate + L-Glutamate (R04173, EC 2.6.1.52). Catalysed by phosphoserine aminotransferase: serC (E1B03_09675).
(3) O-Phospho-L-serine => L-Serine. O-Phospho-L-serine + H2O <=> L-Serine + Orthophosphate (R00582, EC 3.1.3.3). Catalysed by phosphoserine phosphatase: E1B03_04460.

Formaldehyde assimilation, xylulose monophosphate pathway (module M00344, partly present):
(1) Formaldehyde => Glycerone. Reaction R01440. No gene is listed for this step.
(2) Glycerone => Glycerone phosphate. ATP + Glycerone <=> ADP + Glycerone phosphate (R01011, EC 2.7.1.29). Catalysed by triose/dihydroxyacetone kinase / FAD-AMP lyase (cyclizing): dhaK (E1B03_22845).
(3) Glycerone phosphate <=> D-Fructose 1,6-bisphosphate. D-Fructose 1,6-bisphosphate <=> Glycerone phosphate + D-Glyceraldehyde 3-phosphate (R01068, EC 4.1.2.13). Catalysed by fructose-bisphosphate aldolase, class II: fbaA (E1B03_21890), E1B03_25745, E1B03_25750, E1B03_02895; fructose-bisphosphate aldolase, class I: fbaB (E1B03_17335).
(4) D-Fructose 1,6-bisphosphate => D-Fructose 6-phosphate. D-Fructose 1,6-bisphosphate + H2O <=> D-Fructose 6-phosphate + Orthophosphate (R00762, EC 3.1.3.11). Catalysed by fructose-1,6-bisphosphatase II: glpX (E1B03_02010); fructose-1,6-bisphosphatase I: E1B03_03735.

Further reactions:
Glycine => L-Serine. 5,10-Methylenetetrahydrofolate + Glycine + H2O <=> Tetrahydrofolate + L-Serine (R00945, EC 2.1.2.1). Catalysed by glycine hydroxymethyltransferase: E1B03_19735.
2-Phospho-D-glycerate <=> Phosphoenolpyruvate. 2-Phospho-D-glycerate <=> Phosphoenolpyruvate + H2O (R00658, EC 4.2.1.11). Catalysed by enolase 1/2/3: E1B03_21190.
Phosphoenolpyruvate => Oxaloacetate. Orthophosphate + Oxaloacetate <=> H2O + Phosphoenolpyruvate + CO2 (R00345, EC 4.1.1.31). Catalysed by phosphoenolpyruvate carboxylase: E1B03_02190.
Oxaloacetate => (S)-Malate. (S)-Malate + NAD+ <=> Oxaloacetate + NADH + H+ (R00342, EC 1.1.1.37). Catalysed by malate dehydrogenase: mdh (E1B03_23715).
Acetate <=> Acetyl phosphate. ATP + Acetate <=> ADP + Acetyl phosphate (R00315, EC 2.7.2.1). Catalysed by acetate kinase: E1B03_18415.
Acetyl phosphate <=> Acetyl-CoA. Acetyl-CoA + Orthophosphate <=> CoA + Acetyl phosphate (R00230, EC 2.3.1.8). Catalysed by phosphate acetyltransferase: E1B03_18420.
Acetate <=> Acetyl-CoA. ATP + Acetate + CoA <=> AMP + Diphosphate + Acetyl-CoA (R00235, EC 6.2.1.1). Catalysed by acetyl-CoA synthetase: acs (E1B03_02830).
(2R)-3-Sulfolactate => 3-Sulfopyruvate. (2R)-3-Sulfolactate + NAD+ <=> 3-Sulfopyruvate + NADH + H+ (R07136, EC 1.1.1.37). Catalysed by malate dehydrogenase: mdh.
D-Fructose 6-phosphate => D-Fructose 1,6-bisphosphate. ATP + D-Fructose 6-phosphate <=> ADP + D-Fructose 1,6-bisphosphate (R00756, EC 2.7.1.11). Catalysed by 6-phosphofructokinase 1: pfkA (E1B03_01970); 6-phosphofructokinase 2: pfkB (E1B03_11890).
L-Serine => 5,10-Methylenetetrahydromethanopterin. L-Serine + 5,6,7,8-Tetrahydromethanopterin <=> 5,10-Methylenetetrahydromethanopterin + Glycine + H2O (R09099, EC 2.1.2.1). Catalysed by glycine hydroxymethyltransferase: E1B03_19735.
2-Phospho-D-glycerate <=> 3-Phospho-D-glycerate (R01518, EC 5.4.2.11, 5.4.2.12). Catalysed by 2,3-bisphosphoglycerate-dependent phosphoglycerate mutase: gpmA (E1B03_08940); 2,3-bisphosphoglycerate-independent phosphoglycerate mutase: gpmM (E1B03_25530); 2,3-bisphosphoglycerate-dependent phosphoglycerate mutase: gpmB (E1B03_04495).
Formate => CO2. Formate + NAD+ <=> H+ + CO2 + NADH (R00519, EC 1.17.1.9). Catalysed by formate dehydrogenase major subunit: fdnG (E1B03_01830); formate dehydrogenase iron-sulfur subunit: fdxH (E1B03_01825); formate dehydrogenase subunit gamma: fdoI (E1B03_01820).
CO2 => Formate. CO2 + Hydrogen <=> Formate (R12754, EC 1.17.98.5). Catalysed by formate dehydrogenase (hydrogenase) / hydrogen-dependent carbon dioxide reductase: E1B03_11475, E1B03_02880.
Pyruvate => Phosphoenolpyruvate. ATP + Pyruvate + H2O <=> AMP + Phosphoenolpyruvate + Orthophosphate (R00199, EC 2.7.9.2). Catalysed by pyruvate, water dikinase: ppsA (E1B03_12015).
S-(Hydroxymethyl)glutathione => S-Formylglutathione. S-(Hydroxymethyl)glutathione + NAD+ <=> S-Formylglutathione + NADH + H+ (R06983, EC 1.1.1.284). Catalysed by S-(hydroxymethyl)glutathione dehydrogenase / alcohol dehydrogenase: E1B03_13780.
S-Formylglutathione => Formate. S-Formylglutathione + H2O <=> Formate + Glutathione (R00527, EC 3.1.2.12). Catalysed by S-formylglutathione hydrolase: fghA (E1B03_17720).
Trimethylamine N-oxide => Trimethylamine. Trimethylamine + 2 Ferricytochrome c + H2O <=> Trimethylamine N-oxide + 2 Ferrocytochrome c + 2 H+ (R02560, EC 1.7.2.3). Catalysed by trimethylamine-N-oxide reductase (cytochrome c): torA (E1B03_07875), torA (E1B03_17830); trimethylamine-N-oxide reductase (cytochrome c): E1B03_07895.

Other genes on the map:
torC (E1B03_07870): pentaheme c-type cytochrome TorC [K03532]
torC (E1B03_17835): pentaheme c-type cytochrome TorC [K03532]
torD (E1B03_07880): molecular chaperone TorD [K03533]
torD (E1B03_17825): molecular chaperone TorD [K03533]
E1B03_07890: cytochrome C [K07821]

Compounds on the reference map, across all species:
CO2; Pyruvate; Acetyl-CoA; Acetate; Oxaloacetate; Glycine; Glyoxylate; Formate; L-Serine; Formaldehyde; Phosphoenolpyruvate; L-Tyrosine; D-Fructose 6-phosphate; Tetrahydrofolate; Glycerone phosphate; D-Glyceraldehyde 3-phosphate; Methanol; 5,10-Methylenetetrahydrofolate; (S)-Malate; Hydroxypyruvate; Glycerone; 3-Phospho-D-glycerate; D-Ribulose 5-phosphate; Methylamine; Acetyl phosphate; D-Xylulose 5-phosphate; CO; D-Glycerate; 2-Oxoadipate; D-Fructose 1,6-bisphosphate; Tyramine; Dimethylamine; Trimethylamine; Sulfoacetaldehyde; 2-Phospho-D-glycerate; Methanofuran; Coenzyme F420; Formylmethanofuran; O-Phospho-L-serine; S-Formylglutathione; N-Methyl-L-glutamate; Reduced coenzyme F420; Trimethylamine N-oxide; 5,6,7,8-Tetrahydromethanopterin; 5-Formyl-5,6,7,8-tetrahydromethanopterin; Methane; 3-Phosphonooxypyruvate; Coenzyme M; 2-(Methylthio)ethanesulfonate; 5,10-Methenyltetrahydromethanopterin; L-Malyl-CoA; 5,10-Methylenetetrahydromethanopterin; 5-Methyl-5,6,7,8-tetrahydromethanopterin; Coenzyme B; 5-Amino-6-(1-D-ribitylamino)uracil; Coenzyme M 7-mercaptoheptanoylthreonine-phosphate heterodisulfide; 3-Sulfopyruvate; D-arabino-Hex-3-ulose 6-phosphate; (2R)-O-Phospho-3-sulfolactate; (2R)-3-Sulfolactate; S-(Hydroxymethyl)glutathione; (R)-(Homo)2-citrate; 2-Oxopimelate; 2-Oxosuberate; 7-Oxoheptanoic acid; 7-Mercaptoheptanoic acid; 7-Mercaptoheptanoylthreonine; (-)-threo-Iso(homo)2-citrate; (R)-(Homo)3-citrate; (-)-threo-Iso(homo)3-citrate; 5-Methyl-H4SPT; Tetrahydrosarcinapterin; Coenzyme F420-3; Coenzyme F420-1; Coenzyme F420-0; 7,8-Didemethyl-8-hydroxy-5-deazariboflavin; (2S)-Lactyl-2-diphospho-5'-guanosine; (2S)-2-Phospholactate; cis-(Homo)2-aconitate; cis-(Homo)3-aconitate; gamma-Glutamyltyramine; (5-Formylfuran-3-yl)methyl phosphate; [5-(Aminomethyl)furan-3-yl]methyl phosphate; [5-(Aminomethyl)furan-3-yl]methyl diphosphate; (4-{4-[2-(gamma-L-Glutamylamino)ethyl]phenoxymethyl}furan-2-yl)methanamine; 5-Amino-5-(4-hydroxybenzyl)-6-(D-ribitylimino)-5,6-dihydrouracil; Dehydro coenzyme F420-0; Enolpyruvoyl-2-diphospho-5'-guanosine

Modules complete in this genome:
Serine biosynthesis, glycerate-3P => serine (M00020)

Related pathways:
Glycolysis / Gluconeogenesis; Pentose phosphate pathway; Glycine, serine and threonine metabolism; Lysine biosynthesis; Glyoxylate and dicarboxylate metabolism; Other carbon fixation pathways; Riboflavin metabolism; Folate biosynthesis; Nitrogen metabolism; Sulfur metabolism
